Carbohydrate metabolism > sucrose metabolism
Oryza sativa ssp. japonica, MapMan bin assignment (PLAZA 5.0)

Identifier: 3.1
Parent bin: Carbohydrate metabolism
Child terms with annotated genes: Carbohydrate metabolism > sucrose metabolism > triose-phosphate translocation (1); Carbohydrate metabolism > sucrose metabolism > biosynthesis (21); Carbohydrate metabolism > sucrose metabolism > degradation (35); Carbohydrate metabolism > sucrose metabolism > regulation of sucrose/starch partitioning (2)

Carbohydrate metabolism > sucrose metabolism > triose-phosphate translocation (1):
LOC4326365

Carbohydrate metabolism > sucrose metabolism > biosynthesis (21):
LOC4328274, LOC4326201, LOC4333895, LOC4325071, LOC4337789, LOC4325211, LOC4350151, LOC4328091, LOC4347800, LOC4325027, LOC4345220, LOC4340677, LOC4327400, LOC4325448, LOC4341496, LOC4328527, LOC107277365, LOC4334290, FBA1, LOC4344545, LOC4324364

Carbohydrate metabolism > sucrose metabolism > degradation (35):
LOC4337312, LOC4329561, LOC4339420, LOC4339361, LOC4329626, LOC4326547, LOC4329537, LOC4342654, LOC4333062, LOC107275630, LOC4332788, LOC4328018, LOC4332650, LOC4335447, LOC4343113, LOC4343910, LOC4326776, LOC4324962, LOC4344497, LOC4335766, LOC4349916, LOC4326838, LOC4340386, LOC4335789, LOC4324001,
LOC4336515, LOC4335790, LOC4346527, LOC4326516, LOC4335303, LOC4324666, LOC4340579, LOC4331252, LOC4338010, LOC4335880

Carbohydrate metabolism > sucrose metabolism > regulation of sucrose/starch partitioning (2):
LOC4332523, LOC4337906
